Naphthalene degradation - Corynebacterium zhongnanshanii
KEGG pathway czo00626
Organism: Corynebacterium zhongnanshanii (Prokaryotes > Bacteria > Actinomycetota > Corynebacterium)
Genes are placed on KEGG's reference pathway by orthology. The organism may not use every step.
Class: Metabolism > Xenobiotics biodegradation and metabolism

Reactions
* 1-Hydroxymethylnaphthalene => 1-Naphthaldehyde. 1-Hydroxymethylnaphthalene + NAD+ <=> 1-Naphthaldehyde + NADH + H+ (R06917, EC 1.1.1.1). Catalysed by alcohol dehydrogenase, propanol-preferring: IAU67_05835.
* (2-Naphthyl)methanol => 2-Naphthaldehyde. (2-Naphthyl)methanol + NAD+ <=> 2-Naphthaldehyde + NADH + H+ (R06927, EC 1.1.1.1). Catalysed by alcohol dehydrogenase, propanol-preferring: IAU67_05835.
